Fructose and mannose metabolism - Gracilibacillus salinarum
KEGG pathway gsm00051
Organism: Gracilibacillus salinarum (Prokaryotes > Bacteria > Bacilli > Gracilibacillus)
Genes are placed on KEGG's reference pathway by orthology. The organism may not use every step.
Class: Metabolism > Carbohydrate metabolism

## Reactions
  D-Fructose 6-phosphate <=> D-Mannose 6-phosphate. D-Mannose 6-phosphate <=> D-Fructose 6-phosphate (R00772, EC 5.3.1.8). Catalysed by mannose-6-phosphate isomerase: manA (MUN87_13490).
  D-Fructose => D-Fructose 6-phosphate. ATP + D-Fructose <=> ADP + D-Fructose 6-phosphate (R00760, EC 2.7.1.4). Catalysed by fructokinase: MUN87_20420.
  D-Fructose 6-phosphate => D-Fructose 1,6-bisphosphate. ATP + D-Fructose 6-phosphate <=> ADP + D-Fructose 1,6-bisphosphate (R00756, EC 2.7.1.11). Catalysed by 6-phosphofructokinase 1: pfkA (MUN87_05115), MUN87_12845.
  D-Fructose 1,6-bisphosphate => D-Fructose 6-phosphate. D-Fructose 1,6-bisphosphate + H2O <=> D-Fructose 6-phosphate + Orthophosphate (R00762, EC 3.1.3.11). Catalysed by fructose-1,6-bisphosphatase III: MUN87_11710.
  D-Fructose 1,6-bisphosphate <=> D-Glyceraldehyde 3-phosphate. D-Fructose 1,6-bisphosphate <=> Glycerone phosphate + D-Glyceraldehyde 3-phosphate (R01068, EC 4.1.2.13). Catalysed by fructose-bisphosphate aldolase, class II: fba (MUN87_09535), MUN87_12825.
  D-Glyceraldehyde 3-phosphate <=> Glycerone phosphate (R01015, EC 5.3.1.1). Catalysed by triosephosphate isomerase (TIM): tpiA (MUN87_21770).
  D-Fructose 1-phosphate <=> Glycerone phosphate + D-Glyceraldehyde (R02568, EC 4.1.2.13). Catalysed by fructose-bisphosphate aldolase, class II: fba, MUN87_12825.
  D-Fructose 1-phosphate => D-Fructose 1,6-bisphosphate. ATP + D-Fructose 1-phosphate <=> ADP + D-Fructose 1,6-bisphosphate (R13203, EC 2.7.1.56). Catalysed by 1-phosphofructokinase: pfkB (MUN87_11135).
  D-Fructose => D-Fructose 1-phosphate. Protein N(pi)-phospho-L-histidine + D-Fructose <=> Protein histidine + D-Fructose 1-phosphate (R03232, EC 2.7.1.202). Catalysed by fructose PTS system EIIBC or EIIC component: MUN87_11130.
  D-Mannose => D-Mannose 6-phosphate. Protein N(pi)-phospho-L-histidine + D-Mannose <=> Protein histidine + D-Mannose 6-phosphate (R02630, EC 2.7.1.191). Catalysed by mannose PTS system EIIAB component: MUN87_13395; mannose PTS system EIID component: MUN87_13385; mannose PTS system EIIBCA component: MUN87_19745.
  L-Rhamnose <=> L-Rhamnulose (R02437, EC 5.3.1.14). Catalysed by L-rhamnose isomerase: rhaA (MUN87_02340).
  L-Rhamnulose => L-Rhamnulose 1-phosphate. ATP + L-Rhamnulose <=> ADP + L-Rhamnulose 1-phosphate (R03014, EC 2.7.1.5). Catalysed by rhamnulokinase: MUN87_11065, rhaB (MUN87_02335).
  D-Sorbitol <=> D-Fructose. D-Sorbitol + NAD+ <=> D-Fructose + NADH + H+ (R00875, EC 1.1.1.14). Catalysed by L-iditol 2-dehydrogenase: MUN87_08595, MUN87_13020.
  alpha-D-Glucose <=> D-Fructose (R00878, EC 5.3.1.5). Catalysed by xylose isomerase: xylA (MUN87_21035).
  D-Sorbitol => alpha-D-Glucose. D-Sorbitol + Oxygen <=> alpha-D-Glucose + Hydrogen peroxide (R11620, EC 1.1.3.41). Catalysed by alditol oxidase: MUN87_11645.
  L-Fucose <=> L-Fuculose (R03163, EC 5.3.1.25, 5.3.1.3). Catalysed by L-fucose/D-arabinose isomerase: MUN87_11060.
  L-Fuculose 1-phosphate => (S)-Lactaldehyde + Glycerone phosphate. L-Fuculose 1-phosphate <=> Glycerone phosphate + (S)-Lactaldehyde (R02262, EC 4.1.2.17). Catalysed by L-fuculose-phosphate aldolase: MUN87_11070.
  D-Allose 6-phosphate <=> D-Allulose 6-phosphate (R09030, EC 5.3.1.6). Catalysed by ribose 5-phosphate isomerase B: MUN87_08795, rpiB (MUN87_09465).
  L-Fucono-1,5-lactone => L-Fuconate. L-Fucono-1,5-lactone + H2O <=> L-Fuconate (R10689, EC 3.1.1.120). Catalysed by L-fucono-1,5-lactonase: MUN87_06170.
